Organism: Chara braunii
Source: MapMan bin assignment (PLAZA 5.0)

Genes assigned to this bin (1):
- CBR_g50116

MapMan bin: RNA processing > RNA modification > pseudouridylation > tRNA pseudouridine synthase (TruB)
Identifier: 16.5.3.2
Parent bin: RNA processing > RNA modification > pseudouridylation
